A KEGG organism pathway
Organism: Terriglobus roseus (Prokaryotes > Bacteria > Acidobacteriota > Terriglobus)
The steps and any description are KEGG's general ones. This genome's genes are matched to them by orthology.

## Reactions
alpha-Aminopropiononitrile => Alanine. alpha-Aminopropiononitrile + 2 H2O <=> Alanine + Ammonia (R03542, EC 3.5.5.1). Catalysed by nitrilase: Terro_0632.
gamma-Amino-gamma-cyanobutanoate => Glutamate. gamma-Amino-gamma-cyanobutanoate + 2 H2O <=> Glutamate + Ammonia (R01887, EC 3.5.5.1). Catalysed by nitrilase: Terro_0632.
L-Asparagine => L-Aspartate. L-Asparagine + H2O <=> L-Aspartate + Ammonia (R00485, EC 3.5.1.1). Catalysed by L-asparaginase: Terro_3763.
3-Cyano-L-alanine => gamma-Glutamyl-beta-cyanoalanine. 3-Cyano-L-alanine + L-Glutamate <=> gamma-Glutamyl-beta-cyanoalanine + H2O (R03970, EC 2.3.2.2). Catalysed by gamma-glutamyltranspeptidase / glutathione hydrolase: Terro_3951.
3-Aminopropiononitrile => gamma-Glutamyl-beta-aminopropiononitrile. 3-Aminopropiononitrile + L-Glutamate <=> gamma-Glutamyl-beta-aminopropiononitrile + H2O (R03971, EC 2.3.2.2). Catalysed by gamma-glutamyltranspeptidase / glutathione hydrolase: Terro_3951.
Dhurrin => (S)-4-Hydroxymandelonitrile. Dhurrin + H2O <=> (S)-4-Hydroxymandelonitrile + beta-D-Glucose (R10035, EC 3.2.1.21). Catalysed by beta-glucosidase: Terro_1096, Terro_1273, Terro_3041; beta-glucosidase: Terro_3834.
Glycine <=> L-Serine. 5,10-Methylenetetrahydrofolate + Glycine + H2O <=> Tetrahydrofolate + L-Serine (R00945, EC 2.1.2.1). Catalysed by glycine hydroxymethyltransferase: Terro_0231.
Prunasin => Mandelonitrile. Prunasin + H2O <=> Mandelonitrile + D-Glucose (R02558, EC 3.2.1.21). Catalysed by beta-glucosidase: Terro_1096, Terro_1273, Terro_3041; beta-glucosidase: Terro_3834.
Amygdalin => Prunasin. Prunasin + D-Glucose <=> Amygdalin + H2O (R02985, EC 3.2.1.21). Catalysed by beta-glucosidase: Terro_1096, Terro_1273, Terro_3041; beta-glucosidase: Terro_3834.
Lotaustralin => (2R)-2-Hydroxy-2-methylbutanenitrile. Lotaustralin + H2O <=> (2R)-2-Hydroxy-2-methylbutanenitrile + beta-D-Glucose (R10039, EC 3.2.1.21). Catalysed by beta-glucosidase: Terro_1096, Terro_1273, Terro_3041; beta-glucosidase: Terro_3834.
Linamarin => Acetone cyanohydrin. Linamarin + H2O <=> Acetone cyanohydrin + beta-D-Glucose (R10040, EC 3.2.1.21). Catalysed by beta-glucosidase: Terro_1096, Terro_1273, Terro_3041; beta-glucosidase: Terro_3834.

Name of this pathway: Cyanoamino acid metabolism - Terriglobus roseus
KEGG pathway trs00460
Class: Metabolism > Metabolism of other amino acids
